Nutrient uptake > nitrogen assimilation > ammonium assimilation > glutamate synthase activities > Fd-dependent glutamate synthase (Fd-GOGAT)
Daucus carota, MapMan bin assignment (PLAZA 5.0)

Identifier: 25.1.4.2.1
Parent bin: Nutrient uptake > nitrogen assimilation > ammonium assimilation > glutamate synthase activities

Genes assigned to this bin (1):
- DCAR_020564
